Tetrahydrofolate interconversion in Epilithonimonas lactis

Class: One-carbon metabolism. Proteins placed by automatic annotation (unreviewed entries).

Member: glycine hydroxymethyltransferase (EC 2.1.2.1). Genes: glyA (IO89_01220, A0A085BL97)
  (6R)-5,10-methylene-5,6,7,8-tetrahydrofolate + glycine + H2O = (6S)-5,6,7,8-tetrahydrofolate + L-serine [RHEA:15481]
Member: methylenetetrahydrofolate reductase (NADH) (EC 1.5.1.54); methylenetetrahydrofolate reductase [NAD(P)H] (EC 1.5.1.20). Genes: IO89_02495 (A0A085BLY0)
  (6S)-5-methyl-5,6,7,8-tetrahydrofolate + NAD(+) = (6R)-5,10-methylene-5,6,7,8-tetrahydrofolate + NADH + H(+) [RHEA:19821]
Member: methenyltetrahydrofolate cyclohydrolase (EC 3.5.4.9); methylenetetrahydrofolate dehydrogenase (NADP(+)) (EC 1.5.1.5). Genes: folD (IO89_03410, A0A085BME6)
  (6R)-5,10-methenyltetrahydrofolate + H2O = (6R)-10-formyltetrahydrofolate + H(+) [RHEA:23700]
  (6R)-5,10-methylene-5,6,7,8-tetrahydrofolate + NADP(+) = (6R)-5,10-methenyltetrahydrofolate + NADPH [RHEA:22812]
